Organism: Brevibacterium iodinum ATCC 49514. Proteins placed by automatic annotation (unreviewed entries).

Sub-pathway: CDP-diacylglycerol from sn-glycerol 3-phosphate
Step 3 of 3: phosphatidate cytidylyltransferase (EC 2.7.7.41). Genes: BI49514_00908 (A0A2H1IF42)
  a 1,2-diacyl-sn-glycero-3-phosphate + CTP + H(+) = a CDP-1,2-diacyl-sn-glycerol + diphosphate [RHEA:16229]

Pathway: CDP-diacylglycerol biosynthesis (phospholipid metabolism) in Brevibacterium iodinum ATCC 49514.
